Protein homeostasis > ubiquitin-proteasome system > ubiquitin-fold protein deconjugation > ubiquitin deconjugation > UCH deubiquitinase activities > deubiquitinase (UCH3)
Brachypodium distachyon, MapMan bin assignment (PLAZA 5.0)

Identifier: 19.2.3.1.3.2
Parent bin: Protein homeostasis > ubiquitin-proteasome system > ubiquitin-fold protein deconjugation > ubiquitin deconjugation > UCH deubiquitinase activities

Genes assigned to this bin (2):
- LOC100844074 (ubiquitin carboxyl-terminal hydrolase 3)
- LOC100829656 (ubiquitin carboxyl-terminal hydrolase 3)
